MapMan bin: Cell cycle organisation > mitosis and meiosis > meiotic recombination > meiotic crossover > RTR Holliday junction dissolution complex
Species: Actinidia chinensis
Database: MapMan bin assignment (PLAZA 5.0)
Identifier: 13.3.5.5.3
Parent bin: Cell cycle organisation > mitosis and meiosis > meiotic recombination > meiotic crossover
Child terms with annotated genes: Cell cycle organisation > mitosis and meiosis > meiotic recombination > meiotic crossover > RTR Holliday junction dissolution complex > helicase component RecQ4A (1); Cell cycle organisation > mitosis and meiosis > meiotic recombination > meiotic crossover > RTR Holliday junction dissolution complex > topoisomerase component TOP3-alpha (1); Cell cycle organisation > mitosis and meiosis > meiotic recombination > meiotic crossover > RTR Holliday junction dissolution complex > non-catalytic component RMI1 (2)

Cell cycle organisation > mitosis and meiosis > meiotic recombination > meiotic crossover > RTR Holliday junction dissolution complex > helicase component RecQ4A (1):
- Actinidia39024

Cell cycle organisation > mitosis and meiosis > meiotic recombination > meiotic crossover > RTR Holliday junction dissolution complex > topoisomerase component TOP3-alpha (1):
Actinidia20029

Cell cycle organisation > mitosis and meiosis > meiotic recombination > meiotic crossover > RTR Holliday junction dissolution complex > non-catalytic component RMI1 (2):
Actinidia18334, Actinidia25556
